One subsystem of EMBL GEMs Bacillus okuhidensis DSM 13666, a genome-scale metabolic model of Bacillus okuhidensis DSM 13666: 7 reactions and 13 genes.
The model file names no subsystems; reactions are grouped by the subsystem or pathway that their identifiers have in BiGG, VMH, KEGG or MetaCyc, so a group may be only a fragment of its pathway.

reaction | equation | compartment | EC | gene rule | PMID
Acetyl CoA C acyltransferase  decanoyl CoA | Acetyl-CoA + Decanoyl CoA <-> 3-Oxododecanoyl-CoA + CoA | cytosol | 2.3.1.16 | FED51_RS17750 | -
Acetyl CoA C acyltransferase  dodecanoyl CoA | Acetyl-CoA + Dodecanoyl CoA n C120CoA <-> 3-Oxotetradecanoyl-CoA + CoA | cytosol | - | FED51_RS17750 | -
Acyl CoA dehydrogenase  2 methylbutnoyl CoA | O2 + 2 2-Methylbutanoyl-CoA -> 2 H2O + 2 Trans-2-Methylbut-2-enoyl-CoA | cytosol | 1.3.99.2 | FED51_RS17745 or FED51_RS06325 or FED51_RS11210 | -
Acyl CoA dehydrogenase  decanoyl CoA | NAD+ + Decanoyl CoA <-> Trans-Dec-2-enoyl-CoA + H+ + NADH | cytosol | 1.1.1, 1.3.99.3 | FED51_RS19405 or FED51_RS19410 | -
Acyl CoA dehydrogenase  dodecanoyl CoA | NAD+ + Dodecanoyl CoA n C120CoA <-> H+ + NADH + Trans Dodec 2 enoyl CoA | cytosol | - | FED51_RS19405 or FED51_RS19410 | -
3 hydroxyacyl CoA dehydrogenase | NAD+ + 3-Hydroxy-2-methylpropanoate -> H+ + NADH + S Methylmalonate semialdehyde | cytosol | - | FED51_RS17755 | -
B-ketoacyl synthetase (n-C14:0) | Acetyl-CoA + 17 H+ + 6 Malonyl-CoA + 12 NADPH -> 6 CO2 + 7 CoA + 5 H2O + 12 NADP+ + Tetradecanoate (n-C14:0) | cytosol | 2.3.1.41 | fabL and fabG and fabD and fabZ and fabF and FED51_RS04150 | -

Genes: FED51_RS17750, FED51_RS17745, FED51_RS06325, FED51_RS11210, FED51_RS19405, FED51_RS19410, FED51_RS17755, fabL, fabG, fabD, fabZ, fabF, FED51_RS04150

Subsystem: Lipids